Pathway: Cysteine and methionine metabolism - Phoenix dactylifera (date palm)
KEGG pathway pda00270
Organism: Phoenix dactylifera (date palm) (Eukaryotes > Plants > Monocots > Palm family)
Derived from the reference map by orthology, which does not show that the pathway is active here.
Class: Metabolism > Amino acid metabolism

Cysteine and methionine are sulfur-containing amino acids. Cysteine is synthesized from serine through different pathways in different organism groups. In bacteria and plants, cysteine is converted from serine (via acetylserine) by transfer of hydrogen sulfide. In animals, methionine-derived homocysteine is used as sulfur source and its condensation product with serine (cystathionine) is converted to cysteine. Cysteine is metabolized to pyruvate in multiple routes. Methionine is an essential amino acid, which animals cannot synthesize. In bacteria and plants, methionine is synthesized from aspartate. S-Adenosylmethionine (SAM), synthesized from methionine and ATP, is a methyl group donor in many important transfer reactions including DNA methylation for regulation of gene expression. SAM may also be used to regenerate methionine in the methionine salvage pathway.

## Methionine salvage pathway (module M00034, complete in this genome)
(1) L-Methionine => S-Adenosyl-L-methionine. Orthophosphate + Diphosphate + S-Adenosyl-L-methionine <=> ATP + L-Methionine + H2O (R00177, EC 2.5.1.6). Catalysed by S-adenosylmethionine synthetase: 103698366, 103701045, 103704353, 103709644, 103714941.
(2) S-Adenosyl-L-methionine => S-Adenosylmethioninamine. S-Adenosyl-L-methionine + H+ <=> S-Adenosylmethioninamine + CO2 (R00178, EC 4.1.1.50). Catalysed by S-adenosylmethionine decarboxylase: 103709801, 103709904, 103710458, 103720711, 103722414, 103723001, 120105625.
(3) S-Adenosylmethioninamine => 5'-Methylthioadenosine. S-Adenosylmethioninamine + Putrescine <=> 5'-Methylthioadenosine + Spermidine (R01920, EC 2.5.1.16). Catalysed by spermidine synthase: 103696899, 103698613, 103699172, 103702966, 120106334.
(4) 5'-Methylthioadenosine => 5-Methylthio-D-ribose. 5'-Methylthioadenosine + H2O <=> Adenine + 5-Methylthio-D-ribose (R01401, EC 3.2.2.16). Catalysed by 5'-methylthioadenosine nucleosidase: 103716367, 103722735.
(5) 5-Methylthio-D-ribose => S-Methyl-5-thio-D-ribose 1-phosphate. ATP + 5-Methylthio-D-ribose <=> ADP + S-Methyl-5-thio-D-ribose 1-phosphate (R04143, EC 2.7.1.100). Catalysed by 5-methylthioribose kinase: 103714112, 103714136.
(6) S-Methyl-5-thio-D-ribose 1-phosphate <=> S-Methyl-5-thio-D-ribulose 1-phosphate (R04420, EC 5.3.1.23). Catalysed by methylthioribose-1-phosphate isomerase: 103704832.
(7) S-Methyl-5-thio-D-ribulose 1-phosphate => 2,3-Diketo-5-methylthiopentyl-1-phosphate. S-Methyl-5-thio-D-ribulose 1-phosphate <=> 2,3-Diketo-5-methylthiopentyl-1-phosphate + H2O (R07392, EC 4.2.1.109). Catalysed by methylthioribulose 1-phosphate dehydratase / enolase-phosphatase E1: 103696410.
(8) 2,3-Diketo-5-methylthiopentyl-1-phosphate => 2-Hydroxy-3-keto-5-methylthiopentenyl-1-phosphate. Reaction R07393. No gene is listed for this step.
(9) 2-Hydroxy-3-keto-5-methylthiopentenyl-1-phosphate => 1,2-Dihydroxy-5-(methylthio)pent-1-en-3-one. Reaction R07394. No gene is listed for this step.
  Alternative to steps 8-9: 2,3-Diketo-5-methylthiopentyl-1-phosphate => 1,2-Dihydroxy-5-(methylthio)pent-1-en-3-one. 2,3-Diketo-5-methylthiopentyl-1-phosphate + H2O <=> 1,2-Dihydroxy-5-(methylthio)pent-1-en-3-one + Orthophosphate (R07395, EC 3.1.3.77). Catalysed by methylthioribulose 1-phosphate dehydratase / enolase-phosphatase E1: 103696410.
(10) 1,2-Dihydroxy-5-(methylthio)pent-1-en-3-one => 4-Methylthio-2-oxobutanoic acid. 1,2-Dihydroxy-5-(methylthio)pent-1-en-3-one + Oxygen <=> 4-Methylthio-2-oxobutanoic acid + Formate (R07364, EC 1.13.11.54). Catalysed by 1,2-dihydroxy-3-keto-5-methylthiopentene dioxygenase: 103698629, 103718242.
(11) 4-Methylthio-2-oxobutanoic acid => L-Methionine. 4-Methylthio-2-oxobutanoic acid + L-Glutamate <=> L-Methionine + 2-Oxoglutarate (R07396, EC 2.6.1.5). Catalysed by tyrosine aminotransferase: 103698735, 103702474, 103719690. Alternatively: L-Glutamine + 4-Methylthio-2-oxobutanoic acid <=> 2-Oxoglutaramate + L-Methionine (R12507, EC 2.6.1.117). Catalysed by L-glutamine---4-(methylsulfanyl)-2-oxobutanoate aminotransferase: 103712523.

## Methionine biosynthesis, aspartate => homoserine => methionine (module M00017, complete in this genome)
(1) L-Aspartate => 4-Phospho-L-aspartate. ATP + L-Aspartate <=> ADP + 4-Phospho-L-aspartate (R00480, EC 2.7.2.4). Catalysed by aspartate kinase: 103696968, 103707814; bifunctional aspartokinase / homoserine dehydrogenase 1: 103715905.
(2) 4-Phospho-L-aspartate => L-Aspartate 4-semialdehyde. L-Aspartate 4-semialdehyde + Orthophosphate + NADP+ <=> 4-Phospho-L-aspartate + NADPH + H+ (R02291, EC 1.2.1.11). Catalysed by aspartate-semialdehyde dehydrogenase: 103707772, 103723747, 120113233.
(3) L-Aspartate 4-semialdehyde <=> L-Homoserine. L-Homoserine + NAD+ <=> L-Aspartate 4-semialdehyde + NADH + H+ (R01773, EC 1.1.1.3). Catalysed by bifunctional aspartokinase / homoserine dehydrogenase 1: 103715905. Alternatively: L-Homoserine + NADP+ <=> L-Aspartate 4-semialdehyde + NADPH + H+ (R01775, EC 1.1.1.3). Catalysed by bifunctional aspartokinase / homoserine dehydrogenase 1: 103715905.
(4) L-Homoserine <=> O-Succinyl-L-homoserine. Reaction R01777. No gene is listed for this step.
(5) O-Succinyl-L-homoserine => L-Cystathionine. O-Succinyl-L-homoserine + L-Cysteine <=> L-Cystathionine + Succinate (R03260, EC 2.5.1.48). Catalysed by cystathionine gamma-synthase: 103702763, 103716376.
(6) From the product of step 3: L-Homoserine => O-Phospho-L-homoserine. ATP + L-Homoserine <=> ADP + O-Phospho-L-homoserine (R01771, EC 2.7.1.39). Catalysed by homoserine kinase: HSK (103723480).
(7) O-Phospho-L-homoserine => L-Cystathionine. O-Phospho-L-homoserine + L-Cysteine <=> L-Cystathionine + Orthophosphate (R13363, EC 2.5.1.160). Catalysed by plant cystathionine gamma-synthase: 103702763, 103716376.
(8) L-Cystathionine => L-Homocysteine. L-Cystathionine + H2O <=> L-Homocysteine + Ammonia + Pyruvate (R01286, EC 4.4.1.13). Catalysed by cysteine-S-conjugate beta-lyase: CBL (103702652).
(9) L-Homocysteine => L-Methionine. 5-Methyltetrahydropteroyltri-L-glutamate + L-Homocysteine <=> Tetrahydropteroyltri-L-glutamate + L-Methionine (R04405, EC 2.1.1.14). Catalysed by 5-methyltetrahydropteroyltriglutamate--homocysteine methyltransferase: 103696006, 103698186, 103698689, 103707070, 103719921.

## Ethylene biosynthesis, methionine => ethylene (module M00368, complete in this genome)
(1) L-Methionine => S-Adenosyl-L-methionine. Reaction R00177 (103698366, 103701045, 103704353, 103709644, 103714941), as in step 1 of module M00034.
(2) S-Adenosyl-L-methionine => 1-Aminocyclopropane-1-carboxylate. S-Adenosyl-L-methionine <=> 1-Aminocyclopropane-1-carboxylate + 5'-Methylthioadenosine (R00179, EC 4.4.1.14). Catalysed by 1-aminocyclopropane-1-carboxylate synthase: 103704271, 103707525, 103709553; 1-aminocyclopropane-1-carboxylate synthase 1/2/6: 103699314.
(3) 1-Aminocyclopropane-1-carboxylate => Ethylene. 1-Aminocyclopropane-1-carboxylate + Ascorbate + Oxygen <=> Ethylene + Cyanide ion + Dehydroascorbate + CO2 + 2 H2O (R07214, EC 1.14.17.4). Catalysed by aminocyclopropanecarboxylate oxidase: 103699725, 103701356, 103702049, 103709582, 103713801, 103713802, 103713805, 103713806, 103717060, 103718519, 103718638, 103718711, 103719939, 103720320, 120111741, 120112130, 120112250, 120112251.

## Cysteine biosynthesis, serine => cysteine (module M00021, complete in this genome)
(1) L-Serine <=> O-Acetyl-L-serine. L-Serine + Acetyl-CoA <=> O-Acetyl-L-serine + CoA (R00586, EC 2.3.1.30). Catalysed by serine O-acetyltransferase: 103706877, 103711196, 103714919, 103716589, 103721817, 103723527.
(2) O-Acetyl-L-serine + Hydrogen sulfide => L-Cysteine. O-Acetyl-L-serine + Hydrogen sulfide <=> L-Cysteine + Acetate (R00897, EC 2.5.1.47). Catalysed by cysteine synthase: 103699290, 103704221, 103712118, 103712563, 103715024, 103718551; L-3-cyanoalanine synthase/ cysteine synthase: CYSC1 (103715474).

## Methionine degradation (module M00035, partly present)
(1) L-Methionine => S-Adenosyl-L-methionine. Reaction R00177 (103698366, 103701045, 103704353, 103709644, 103714941), as in step 1 of module M00034.
(2) S-Adenosyl-L-methionine => S-Adenosyl-L-homocysteine. S-Adenosyl-L-methionine + DNA cytosine <=> S-Adenosyl-L-homocysteine + 5-Methylcytosine in DNA (R04858, EC 2.1.1.37). Catalysed by DNA (cytosine-5)-methyltransferase 1: 103707986, 103712941, 103718772, 103719507; DNA (cytosine-5)-methyltransferase 3: 103718627.
(3) S-Adenosyl-L-homocysteine => L-Homocysteine. S-Adenosyl-L-homocysteine + H2O <=> Adenosine + L-Homocysteine (R00192, EC 3.13.2.1). Catalysed by adenosylhomocysteinase: 103696915, 103710610, 103717175.
(4) L-Serine + L-Homocysteine => L-Cystathionine. Reaction R01290. No gene is listed for this step.

## Further reactions
  L-Methionine => Methanethiol. L-Methionine + H2O <=> Methanethiol + Ammonia + 2-Oxobutanoate (R00654, EC 4.4.1.11). Catalysed by methionine-gamma-lyase: MGL (103708467).
  L-Methionine => 4-Methylthio-2-oxobutanoic acid. L-Methionine + Indolepyruvate <=> 4-Methylthio-2-oxobutanoic acid + L-Tryptophan (R12055, EC 2.6.1.-). Catalysed by aromatic aminotransferase: 103704201, 103720842.
  S-Adenosyl-L-methionine => Nicotianamine + 5'-Methylthioadenosine. 3 S-Adenosyl-L-methionine <=> 3 5'-Methylthioadenosine + Nicotianamine (R00075, EC 2.5.1.43). Catalysed by nicotianamine synthase: 103698830, 103700975.
  1,2-Dihydroxy-5-(methylthio)pent-1-en-3-one => 3-(Methylthio)propanoate. 1,2-Dihydroxy-5-(methylthio)pent-1-en-3-one + Oxygen <=> 3-(Methylthio)propanoate + Formate + CO (R07363, EC 1.13.11.53). Catalysed by 1,2-dihydroxy-3-keto-5-methylthiopentene dioxygenase: 103698629, 103718242.
  L-Homocysteine => L-Methionine. S-Methyl-L-methionine + L-Homocysteine <=> 2 L-Methionine (R11063, EC 2.1.1.10). Catalysed by homocysteine S-methyltransferase: 103711353, HMT-1 (103716281), 103718093.
  O-Acetyl-L-homoserine => L-Homocysteine. O-Acetyl-L-homoserine + Thiosulfate + Thioredoxin + H+ <=> L-Homocysteine + Sulfite + Thioredoxin disulfide + Acetate (R02026). Catalysed by cystathionine gamma-synthase: 103702763, 103716376.
  O-Acetyl-L-homoserine => L-Cystathionine. O-Acetyl-L-homoserine + L-Cysteine <=> L-Cystathionine + Acetate (R03217, EC 2.5.1.48). Catalysed by cystathionine gamma-synthase: 103702763, 103716376.
  O-Succinyl-L-homoserine => 2-Oxobutanoate. O-Succinyl-L-homoserine + H2O <=> 2-Oxobutanoate + Succinate + Ammonia (R00999, EC 2.5.1.48). Catalysed by cystathionine gamma-synthase: 103702763, 103716376.
  2-Oxobutanoate <=> (S)-2-Aminobutanoate. (S)-2-Aminobutanoate + 2-Oxoglutarate <=> 2-Oxobutanoate + L-Glutamate (R10991, EC 2.6.1.42). Catalysed by branched-chain amino acid aminotransferase: 103704268, 103707528.
  (S)-2-Aminobutanoate => gamma-L-Glutamyl-L-2-aminobutyrate. ATP + L-Glutamate + (S)-2-Aminobutanoate <=> ADP + Orthophosphate + gamma-L-Glutamyl-L-2-aminobutyrate (R10993, EC 6.3.2.2). Catalysed by glutamate---cysteine ligase: 103706699, 103709427.
  gamma-L-Glutamyl-L-2-aminobutyrate => Ophthalmate. ATP + gamma-L-Glutamyl-L-2-aminobutyrate + Glycine <=> ADP + Orthophosphate + Ophthalmate (R10994, EC 6.3.2.3). Catalysed by glutathione synthase: GSH2 (103709906), 103723002.
  2-Oxobutanoate <=> (S)-2-Aminobutanoate. L-Alanine + 2-Oxobutanoate <=> Pyruvate + (S)-2-Aminobutanoate (R10992, EC 2.6.1.44). Catalysed by alanine-glyoxylate transaminase / (R)-3-amino-2-methylpropionate-pyruvate transaminase: AGT2 (103700724), 103702094, 103714394.
  O-Succinyl-L-homoserine => L-Homocysteine. O-Succinyl-L-homoserine + Hydrogen sulfide <=> L-Homocysteine + Succinate (R01288, EC 2.5.1.48). Catalysed by cystathionine gamma-synthase: 103702763, 103716376.
  L-Cysteine <=> Pyruvate. L-Cysteine + H2O <=> Hydrogen sulfide + Pyruvate + Ammonia (R00782, EC 4.4.1.13, 4.4.1.28). Catalysed by cysteine-S-conjugate beta-lyase: CBL; L-cysteine desulfhydrase: 103695778, 103722110.
  3-Sulfino-L-alanine => 3-Sulfinylpyruvate. 3-Sulfino-L-alanine + 2-Oxoglutarate <=> 3-Sulfinylpyruvate + L-Glutamate (R02619, EC 2.6.1.1). Catalysed by aspartate aminotransferase, chloroplastic: 103703655, 103703656; aspartate aminotransferase, cytoplasmic: 103706860; aspartate aminotransferase, mitochondrial: ASP1 (103707010).
  Mercaptopyruvate => 3-Mercaptolactate. 3-Mercaptolactate + NAD+ <=> Mercaptopyruvate + NADH + H+ (R03104, EC 1.1.1.27). Catalysed by L-lactate dehydrogenase: 103710743, 103720685.
  Mercaptopyruvate => Pyruvate. Mercaptopyruvate + Thioredoxin <=> Hydrogen sulfide + Pyruvate + Thioredoxin disulfide (R03105, EC 2.8.1.2). Catalysed by thiosulfate/3-mercaptopyruvate sulfurtransferase: 103705425, 103719624.
  L-Cysteine <=> Mercaptopyruvate. L-Cysteine + 2-Oxoglutarate <=> Mercaptopyruvate + Glutamate (R00896, EC 2.6.1.1). Catalysed by aspartate aminotransferase, chloroplastic: 103703655, 103703656; aspartate aminotransferase, cytoplasmic: 103706860; aspartate aminotransferase, mitochondrial: ASP1.
  L-Cysteate <=> 3-Sulfopyruvate. L-Cysteate + 2-Oxoglutarate <=> 3-Sulfopyruvate + L-Glutamate (R02433, EC 2.6.1.1). Catalysed by aspartate aminotransferase, chloroplastic: 103703655, 103703656; aspartate aminotransferase, cytoplasmic: 103706860; aspartate aminotransferase, mitochondrial: ASP1.
  D-Cysteine => Pyruvate. D-Cysteine + H2O <=> Hydrogen sulfide + Ammonia + Pyruvate (R01874, EC 4.4.1.15). Catalysed by D-cysteine desulfhydrase: 103697385, D-CDES (103706771).
  L-Cystine => Thiocysteine. L-Cystine + H2O <=> Pyruvate + Ammonia + Thiocysteine (R02408, EC 4.4.1.13). Catalysed by cysteine-S-conjugate beta-lyase: CBL.
  O-Phospho-L-serine <=> 3-Phosphonooxypyruvate. O-Phospho-L-serine + 2-Oxoglutarate <=> 3-Phosphonooxypyruvate + L-Glutamate (R04173, EC 2.6.1.52). Catalysed by phosphoserine aminotransferase: 103719919.
  3-Phosphonooxypyruvate <=> 3-Phospho-D-glycerate. 3-Phospho-D-glycerate + NAD+ <=> 3-Phosphonooxypyruvate + NADH + H+ (R01513, EC 1.1.1.95). Catalysed by D-3-phosphoglycerate dehydrogenase / 2-oxoglutarate reductase: 103707102, 103712114, 103718413, 103722429, 120111314, 120112508.
  O-Phospho-L-serine => L-Cysteine. O-Phospho-L-serine + Hydrogen sulfide <=> L-Cysteine + Orthophosphate (R07274, EC 2.5.1.47). Catalysed by cysteine synthase: 103699290, 103704221, 103712118, 103712563, 103715024, 103718551.
  O-Acetyl-L-serine => S-Sulfo-L-cysteine. O-Acetyl-L-serine + Thiosulfate <=> S-Sulfo-L-cysteine + Acetate (R03132, EC 2.5.1.144). Catalysed by S-sulfo-L-cysteine synthase (O-acetyl-L-serine-dependent): 103709083.
  (2R)-3-Sulfolactate <=> 3-Sulfopyruvate. (2R)-3-Sulfolactate + NAD+ <=> 3-Sulfopyruvate + NADH + H+ (R07136, EC 1.1.1.37). Catalysed by malate dehydrogenase: 103708443, 103718268; malate dehydrogenase: 103698943, 103703073, 103705350, 103705712, 103716396, 103718721, 103718807.

## Compounds on the reference map, across all species
S-Adenosyl-L-methionine; S-Adenosyl-L-homocysteine; Pyruvate; L-Alanine; L-Aspartate; Glutathione; Sulfate; L-Serine; L-Methionine; Sulfite; L-Cysteine; 2-Oxobutanoate; L-Homocysteine; 5'-Methylthioadenosine; 3-Phospho-D-glycerate; L-Homoserine; Hydrogen sulfide; Methanethiol; L-Aspartate 4-semialdehyde; L-Cystine; L-Cysteate; 3-Sulfino-L-alanine; D-Cysteine; Mercaptopyruvate; O-Acetyl-L-serine; O-Phospho-L-serine; O-Acetyl-L-homoserine; O-Phospho-L-homoserine; O-Succinyl-L-homoserine; S-Adenosylmethioninamine; 4-Methylthio-2-oxobutanoic acid; 1-Aminocyclopropane-1-carboxylate; L-Homocystine; Thiocysteine; Dehydroalanine; L-Cystathionine; (S)-2-Aminobutanoate; L-Methionine S-oxide; 4-Phospho-L-aspartate; 5-Methylthio-D-ribose; N-Formylmethionine; 3-Phosphonooxypyruvate; S-Inosyl-L-homocysteine; S-Ribosyl-L-homocysteine; S-Methyl-5-thio-D-ribose 1-phosphate; S-Methyl-5-thio-D-ribulose 1-phosphate; Nicotianamine; Aminoacyl-L-methionine; S-Glutathionyl-L-cysteine; 3-Sulfinylpyruvate; 3-Sulfopyruvate; 3-Mercaptolactate; S-Sulfo-L-cysteine; Ethylene; 3-(Methylthio)propanoate; Sulfur dioxide; 1-Deoxy-D-xylulose 5-phosphate; HSO3-; (S)-3-Sulfolactate; (2R)-3-Sulfolactate; 1,2-Dihydroxy-5-(methylthio)pent-1-en-3-one; 2,3-Diketo-5-methylthiopentyl-1-phosphate; 2-Hydroxy-3-keto-5-methylthiopentenyl-1-phosphate; N-Acyl-L-homoserine lactone; 5'-S-Methyl-5'-thioinosine; gamma-L-Glutamyl-L-2-aminobutyrate; Ophthalmate; S-Methyl-1-thio-D-xylulose 5-phosphate

## Modules complete in this genome
  Cysteine biosynthesis, serine => cysteine (M00021)
  Ethylene biosynthesis, methionine => ethylene (M00368)
  Methionine salvage pathway (M00034)
  Methionine biosynthesis, aspartate => homoserine => methionine (M00017)

## Related pathways
  Glycolysis / Gluconeogenesis; Alanine, aspartate and glutamate metabolism; Glycine, serine and threonine metabolism; Valine, leucine and isoleucine biosynthesis; Taurine and hypotaurine metabolism; Glutathione metabolism; Pyruvate metabolism; Propanoate metabolism; Pantothenate and CoA biosynthesis; Terpenoid backbone biosynthesis; Sulfur metabolism
